Pyruvate oxidation in Actinotalea JY-7876

Genome GCF_014042015.1 (Actinomycetota); 5 of 10 orthologous groups present.

- AcoB, Pyruvate/2-oxoglutarate/acetoin dehydrogenase complex, dehydrogenase (E1) component, beta subunit (COG0022; EC 1.2.4.1): H2O74_RS15955 (WP_182112473.1, 335 aa)
- AceF, Pyruvate/2-oxoglutarate dehydrogenase complex, dihydrolipoamide acyltransferase (E2) component (COG0508; EC 2.3.1.12): H2O74_RS09540 (WP_182111373.1, 644 aa), H2O74_RS11440 (WP_182111700.1, 1286 aa), H2O74_RS15950 (WP_182112472.1, 457 aa)
- AcoA, TPP-dependent pyruvate or acetoin dehydrogenase subunit alpha (COG1071; EC 1.2.4.1): H2O74_RS15960 (WP_182114342.1, 368 aa)
- PflD, Pyruvate-formate lyase (COG1882; EC 2.3.1.54): H2O74_RS09105 (WP_182111298.1, 759 aa)
- AceE, Pyruvate dehydrogenase complex, dehydrogenase (E1) component (COG2609; EC 1.2.4.1): H2O74_RS09860 (WP_182111426.1, 913 aa)
Not found in this genome: PorA (COG0674), PorB (COG1013), PorG (COG1014), PorD (COG1144), PDC1 (COG3961)
